Organism: Mesorhizobium wenxiniae. Proteins placed by automatic annotation (unreviewed entries).

Sub-pathway: cob(II)yrinate a,c-diamide from precorrin-2 (aerobic route)
Step 9 of 10: hydrogenobyrinic acid a,c-diamide synthase (glutamine-hydrolyzing) (EC 6.3.5.9). Genes: cobB (CIT31_10690, A0A271KFT4)
  hydrogenobyrinate + 2 L-glutamine + 2 ATP + 2 H2O = hydrogenobyrinate a,c-diamide + 2 L-glutamate + 2 ADP + 2 phosphate + 2 H(+) [RHEA:12544]

Sub-pathway: adenosylcobalamin from cob(II)yrinate a,c-diamide
Step 2 of 7: corrinoid adenosyltransferase (EC 2.5.1.17). Genes: cobO (CIT31_10420, A0A271KFW8)
  2 cob(II)yrinate a,c diamide + reduced [electron-transfer flavoprotein] + 2 ATP = 2 adenosylcob(III)yrinate a,c-diamide + 2 triphosphate + oxidized [electron-transfer flavoprotein] + 3 H(+) [RHEA:11528]
  2 cob(II)alamin + reduced [electron-transfer flavoprotein] + 2 ATP = 2 adenosylcob(III)alamin + 2 triphosphate + oxidized [electron-transfer flavoprotein] + 3 H(+) [RHEA:28671]
Step 2 of 7: corrinoid adenosyltransferase (EC 2.5.1.17). Genes: CIT31_05440 (A0A271KJW6)
  2 cob(II)alamin + reduced [electron-transfer flavoprotein] + 2 ATP = 2 adenosylcob(III)alamin + 2 triphosphate + oxidized [electron-transfer flavoprotein] + 3 H(+) [RHEA:28671]
  2 cob(II)yrinate a,c diamide + reduced [electron-transfer flavoprotein] + 2 ATP = 2 adenosylcob(III)yrinate a,c-diamide + 2 triphosphate + oxidized [electron-transfer flavoprotein] + 3 H(+) [RHEA:11528]
Step 5 of 7: adenosylcobinamide-phosphate guanylyltransferase (EC 2.7.7.62); adenosylcobinamide kinase (EC 2.7.1.156). Genes: CIT31_10425 (A0A271KHI8)
  adenosylcob(III)inamide phosphate + GTP + H(+) = adenosylcob(III)inamide-GDP + diphosphate [RHEA:22712]
  adenosylcob(III)inamide + ATP = adenosylcob(III)inamide phosphate + ADP + H(+) [RHEA:15769]
  adenosylcob(III)inamide + GTP = adenosylcob(III)inamide phosphate + GDP + H(+) [RHEA:15765]
Step 7 of 7: adenosylcobinamide-GDP ribazoletransferase (EC 2.7.8.26). Genes: cobS (CIT31_10695, A0A271KFU9)
  alpha-ribazole + adenosylcob(III)inamide-GDP = adenosylcob(III)alamin + GMP + H(+) [RHEA:16049]
  alpha-ribazole 5'-phosphate + adenosylcob(III)inamide-GDP = adenosylcob(III)alamin 5'-phosphate + GMP + H(+) [RHEA:23560]

Not placed at a step:
Member: threonine-phosphate decarboxylase (EC 4.1.1.81). Genes: CIT31_10405 (A0A271KFP6)
  O-phospho-L-threonine + H(+) = (R)-1-aminopropan-2-yl phosphate + CO2 [RHEA:11492]
Other members. Genes: cobQ (CIT31_32660, A0A271K8R1), CIT31_10660 (A0A271KFR7), cobH (CIT31_10650, A0A271KG08), cobM (CIT31_10680, A0A271KG15), cobD (CIT31_10410, A0A271KGK0), CIT31_10655 (A0A271KHN6), CIT31_10670 (A0A271KI32), CIT31_10665 (A0A271KIF9)

Pathway: adenosylcobalamin biosynthesis (cofactor biosynthesis) in Mesorhizobium wenxiniae.
